Organism: Corchorus olitorius. Proteins placed by automatic annotation (unreviewed entries).

Member: 15-cis-phytoene desaturase (EC 1.3.5.5). Genes: COLO4_35973 (A0A1R3GBM9)
  2 a plastoquinone + 15-cis-phytoene = 9,9',15-tri-cis-zeta-carotene + 2 a plastoquinol [RHEA:30287]
Member: prolycopene isomerase (EC 5.2.1.13). Genes: COLO4_29497 (A0A1R3HEE1)
  7,7',9,9'-tetra-cis-lycopene = all-trans-lycopene [RHEA:30971]

Pathway: lycopene biosynthesis (carotenoid biosynthesis) in Corchorus olitorius.
